One subsystem of EMBL GEMs Thermogemmatispora carboxidivorans PM5, a genome-scale metabolic model of Thermogemmatispora carboxidivorans PM5: 50 reactions and 22 genes.
The model file names no subsystems; reactions are grouped by the subsystem or pathway that their identifiers have in BiGG, VMH, KEGG or MetaCyc, so a group may be only a fragment of its pathway.

1. Acyl-CoA dehydrogenase (butanoyl-CoA), EC 1.3.99.3
   Butanoyl-CoA + FAD <-> Crotonoyl-CoA + FADH2  (cytosol)
   Genes: WP_052887601.1 or WP_052888020.1 or WP_052888185.1 or WP_052888584.1 or WP_052889913.1 or WP_052891159.1

2. 3-hydroxyacyl-CoA dehydratase (3-hydroxybutanoyl-CoA), EC 4.2.1.55
   (S)-3-Hydroxybutanoyl-CoA <-> Crotonoyl-CoA + H2O  (cytosol)
   Genes: WP_052887607.1 or WP_052887666.1 or WP_052888450.1 or WP_052889006.1 or WP_052890792.1

3. Acyl-CoA dehydrogenase (hexanoyl-CoA), EC 1.3.99.3
   FAD + Hexanoyl-CoA (n-C6:0CoA) <-> FADH2 + Trans-Hex-2-enoyl-CoA  (cytosol)
   Genes: WP_052887601.1 or WP_052888020.1 or WP_052888185.1 or WP_052888584.1 or WP_052889913.1 or WP_052891159.1

4. 3-hydroxyacyl-CoA dehydratase (3-hydroxyhexanoyl-CoA), EC 4.2.1.74
   (S)-3-Hydroxyhexanoyl-CoA <-> H2O + Trans-Hex-2-enoyl-CoA  (cytosol)
   Genes: WP_052887607.1 or WP_052887666.1 or WP_052888450.1 or WP_052889006.1 or WP_052890792.1

5. Acyl-CoA dehydrogenase (octanoyl-CoA), EC 1.3.99.3
   FAD + Octanoyl-CoA (n-C8:0CoA) <-> FADH2 + Trans-Oct-2-enoyl-CoA  (cytosol)
   Genes: WP_052887601.1 or WP_052888020.1 or WP_052888185.1 or WP_052888584.1 or WP_052889913.1

6. 3-hydroxyacyl-CoA dehydratase (3-hydroxyoctanoyl-CoA), EC 4.2.1.74
   (S)-3-Hydroxyoctanoyl-CoA <-> H2O + Trans-Oct-2-enoyl-CoA  (cytosol)
   Genes: WP_052887607.1 or WP_052887666.1 or WP_052888450.1 or WP_052889006.1 or WP_052890792.1

7. Acyl-CoA dehydrogenase (dodecanoyl-CoA), EC 1.3.99.3
   Dodecanoyl-CoA (n-C12:0CoA) + FAD -> Trans-Dodec-2-enoyl-CoA + FADH2  (cytosol)
   Genes: WP_052887601.1 or WP_052888020.1 or WP_052888185.1 or WP_052888584.1 or WP_052889913.1

8. 3-hydroxyacyl-CoA dehydratase (3-hydroxydodecanoyl-CoA), EC 4.2.1.74
   (S)-3-Hydroxydodecanoyl-CoA <-> Trans-Dodec-2-enoyl-CoA + H2O  (cytosol)
   Genes: WP_052887607.1 or WP_052887666.1 or WP_052888450.1 or WP_052889006.1 or WP_052890792.1

9. Acyl-CoA dehydrogenase (tetradecanoyl-CoA), EC 1.3.99.3
   FAD + Tetradecanoyl-CoA (n-C14:0CoA) <-> FADH2 + Trans-Tetradec-2-enoyl-CoA  (cytosol)
   Genes: WP_052887601.1 or WP_052888020.1 or WP_052888185.1 or WP_052888584.1 or WP_052889913.1

10. 3-cis-2-trans-enoyl-CoA isomerase, EC 5.3.3.8
   Tetradecenoyl-CoA (n-C14:1CoA) <-> Trans-Tetradec-2-enoyl-CoA  (cytosol)
   Genes: WP_052887607.1 or WP_052888277.1 or WP_052888450.1 or WP_052889006.1 or WP_052890792.1

11. 3-hydroxyacyl-CoA dehydratase (3-hydroxytetradecanoyl-CoA), EC 4.2.1.74
   (S)-3-Hydroxytetradecanoyl-CoA <-> H2O + Trans-Tetradec-2-enoyl-CoA  (cytosol)
   Genes: WP_052887607.1 or WP_052887666.1 or WP_052888450.1 or WP_052889006.1 or WP_052890792.1

12. Acyl-CoA dehydrogenase (octadecanoyl-CoA)
   FAD + Stearoyl-CoA (n-C18:0CoA) <-> FADH2 + Trans-Octadec-2-enoyl-CoA  (cytosol)
   Genes: WP_052887601.1 or WP_052888020.1 or WP_052888185.1 or WP_052888584.1 or WP_052889913.1

13. 3-cis-2-trans-enoyl-CoA isomerase, EC 5.3.3.8
   Octadecenoyl-CoA (n-C18:1CoA) <-> Trans-Octadec-2-enoyl-CoA  (cytosol)
   Genes: WP_052887607.1 or WP_052888277.1 or WP_052888450.1 or WP_052889006.1 or WP_052890792.1

14. 3-hydroxyacyl-CoA dehydratase (3-hydroxyoctadecanoyl-CoA), EC 4.2.1.134
   (S)-3-Hydroxyoctadecanoyl-CoA <-> H2O + Trans-Octadec-2-enoyl-CoA  (cytosol)
   Genes: WP_052887607.1 or WP_052888450.1 or WP_052889006.1 or WP_052890792.1

15. 3-cis-2-trans-enoyl-CoA isomerase, EC 5.3.3.8
   Hexadecenoyl-CoA (n-C16:1CoA) <-> Trans-Hexadec-2-enoyl-CoA  (cytosol)
   Genes: WP_052887607.1 or WP_052888277.1 or WP_052888450.1 or WP_052889006.1 or WP_052890792.1

16. Acyl-CoA dehydrogenase (hexadecanoyl-CoA), EC 1.3.99.3
   FAD + Palmitoyl-CoA (n-C16:0CoA) <-> FADH2 + Trans-Hexadec-2-enoyl-CoA  (cytosol)
   Genes: WP_052887601.1 or WP_052888020.1 or WP_052888185.1 or WP_052888584.1 or WP_052889913.1

17. 3-hydroxyacyl-CoA dehydratase (3-hydroxyhexadecanoyl-CoA), EC 4.2.1.74
   (S)-3-Hydroxyhexadecanoyl-CoA <-> H2O + Trans-Hexadec-2-enoyl-CoA  (cytosol)
   Genes: WP_052887607.1 or WP_052887666.1 or WP_052888450.1 or WP_052889006.1 or WP_052890792.1

18. Acetyl-CoA C-acetyltransferase, EC 2.3.1.9
   2 Acetyl-CoA <-> Acetoacetyl-CoA + CoA  (cytosol)
   Genes: WP_052887651.1 or WP_052887756.1 or WP_052888690.1 or WP_052888846.1

19. 3-hydroxyacyl-CoA dehydrogenase (acetoacetyl-CoA), EC 1.1.1.35
   Acetoacetyl-CoA + H+ + NADH <-> (S)-3-Hydroxybutanoyl-CoA + NAD+  (cytosol)
   Genes: WP_052891445.1

20. 3-hydroxyacyl-CoA dehydrogenase (acetoacetyl-CoA), EC 1.1.1.35
   (S)-3-Hydroxybutanoyl-CoA + NAD+ -> Acetoacetyl-CoA + H+ + NADH  (cytosol)
   Genes: WP_052888043.1 or WP_052888277.1

21. 3-ketoacyl-CoA thiolase, EC 2.3.1.9
   Acetoacetyl-CoA + CoA -> 2 Acetyl-CoA  (cytosol)
   Genes: WP_052887651.1

22. Acetyl-CoA C-acyltransferase (butanoyl-CoA) (r), EC 2.3.1.9
   Acetyl-CoA + Butanoyl-CoA <-> 3-Oxohexanoyl-CoA + CoA  (cytosol)
   Genes: WP_052887651.1 or WP_052888846.1

23. 3-hydroxyacyl-CoA dehydrogenase (3-oxohexanoyl-CoA), EC 1.1.1.35
   3-Oxohexanoyl-CoA + H+ + NADH <-> (S)-3-Hydroxyhexanoyl-CoA + NAD+  (cytosol)
   Genes: WP_052887652.1 or WP_052891445.1

24. 3-hydroxyacyl-CoA dehydrogenase (3-oxohexanoyl-CoA), EC 1.1.1.35
   (S)-3-Hydroxyhexanoyl-CoA + NAD+ -> 3-Oxohexanoyl-CoA + H+ + NADH  (cytosol)
   Genes: WP_052888043.1 or WP_052888277.1

25. Acetyl-CoA C-acyltransferase (hexanoyl-CoA) (r), EC 2.3.1.9
   Acetyl-CoA + Hexanoyl-CoA (n-C6:0CoA) <-> 3-Oxooctanoyl-CoA + CoA  (cytosol)
   Genes: WP_052887651.1 or WP_052888846.1

26. 3-hydroxyacyl-CoA dehydrogenase (3-oxooctanoyl-CoA), EC 1.1.1.35
   3-Oxooctanoyl-CoA + H+ + NADH <-> (S)-3-Hydroxyoctanoyl-CoA + NAD+  (cytosol)
   Genes: WP_052887652.1 or WP_052891445.1

27. 3-hydroxyacyl-CoA dehydrogenase (3-oxooctanoyl-CoA), EC 1.1.1.35
   (S)-3-Hydroxyoctanoyl-CoA + NAD+ -> 3-Oxooctanoyl-CoA + H+ + NADH  (cytosol)
   Genes: WP_052888043.1 or WP_052888277.1

28. Acetyl-CoA C-acyltransferase (octanoyl-CoA) (r), EC 2.3.1.9
   Acetyl-CoA + Octanoyl-CoA (n-C8:0CoA) <-> 3-Oxodecanoyl-CoA + CoA  (cytosol)
   Genes: WP_052887651.1 or WP_052888846.1

29. 3-hydroxyacyl-CoA dehydrogenase (3-oxodecanoyl-CoA), EC 1.1.1.35
   3-Oxodecanoyl-CoA + H+ + NADH <-> (S)-3-Hydroxydecanoyl-CoA + NAD+  (cytosol)
   Genes: WP_052887652.1 or WP_052891445.1

30. 3-hydroxyacyl-CoA dehydratase (3-hydroxydecanoyl-CoA), EC 4.2.1.74
   (S)-3-Hydroxydecanoyl-CoA <-> Trans-Dec-2-enoyl-CoA + H2O  (cytosol)
   Genes: WP_052887607.1 or WP_052887666.1 or WP_052888450.1 or WP_052889006.1 or WP_052890792.1

31. Acyl-CoA dehydrogenase (decanoyl-CoA), EC 1.3.99.3
   Decanoyl-CoA (n-C10:0CoA) + FAD <-> Trans-Dec-2-enoyl-CoA + FADH2  (cytosol)
   Genes: WP_052887601.1 or WP_052888020.1 or WP_052888185.1 or WP_052888584.1 or WP_052889913.1

32. 3-hydroxyacyl-CoA dehydrogenase (3-oxodecanoyl-CoA), EC 1.1.1.35
   (S)-3-Hydroxydecanoyl-CoA + NAD+ -> 3-Oxodecanoyl-CoA + H+ + NADH  (cytosol)
   Genes: WP_052888043.1 or WP_052888277.1

33. Acetyl-CoA C-acyltransferase (dodecanoyl-CoA) (r), EC 2.3.1.9
   Acetyl-CoA + Dodecanoyl-CoA (n-C12:0CoA) <-> 3-Oxotetradecanoyl-CoA + CoA  (cytosol)
   Genes: WP_052887651.1 or WP_052888846.1

34. 3-hydroxyacyl-CoA dehydrogenase (3-oxotetradecanoyl-CoA), EC 1.1.1.35
   3-Oxotetradecanoyl-CoA + H+ + NADH <-> (S)-3-Hydroxytetradecanoyl-CoA + NAD+  (cytosol)
   Genes: WP_052887652.1 or WP_052891445.1

35. 3-hydroxyacyl-CoA dehydrogenase (3-oxotetradecanoyl-CoA), EC 1.1.1.35
   (S)-3-Hydroxytetradecanoyl-CoA + NAD+ -> 3-Oxotetradecanoyl-CoA + H+ + NADH  (cytosol)
   Genes: WP_052888043.1 or WP_052888277.1

36. Acetyl-CoA C-acyltransferase (tetradecanoyl-CoA) (r), EC 2.3.1.9
   Acetyl-CoA + Tetradecanoyl-CoA (n-C14:0CoA) <-> 3-Oxohexadecanoyl-CoA + CoA  (cytosol)
   Genes: WP_052887651.1 or WP_052888846.1

37. 3-hydroxyacyl-CoA dehydrogenase (3-oxohexadecanoyl-CoA), EC 1.1.1.35
   3-Oxohexadecanoyl-CoA + H+ + NADH <-> (S)-3-Hydroxyhexadecanoyl-CoA + NAD+  (cytosol)
   Genes: WP_052887652.1 or WP_052891445.1

38. 3-hydroxyacyl-CoA dehydrogenase (3-oxohexadecanoyl-CoA), EC 1.1.1.35
   (S)-3-Hydroxyhexadecanoyl-CoA + NAD+ -> 3-Oxohexadecanoyl-CoA + H+ + NADH  (cytosol)
   Genes: WP_052888043.1 or WP_052888277.1

39. Acetyl-CoA acyltransferase (hexadecanoyl-CoA), (r)
   3-Oxooctadecanoyl-CoA + CoA <-> Acetyl-CoA + Palmitoyl-CoA (n-C16:0CoA)  (cytosol)
   Genes: WP_052887651.1 or WP_052888846.1

40. Acetyl-CoA carboxylase, EC 6.4.1.2
   Acetyl-CoA + ATP + Bicarbonate -> ADP + H+ + Malonyl-CoA + Phosphate  (cytosol)

41. Malonyl-CoA-ACP transacylase, EC 2.3.1.86
   Acyl carrier protein + Malonyl-CoA <-> CoA + Malonyl-[acyl-carrier protein]  (cytosol)

42. Beta-ketoacyl-ACP synthase, EC 2.3.1.86
   Acetyl-ACP + H+ + Malonyl-[acyl-carrier protein] -> Acyl carrier protein + Acetoacetyl-ACP + CO2  (cytosol)
   Genes: WP_052887462.1 or WP_052890779.1

43. Acetyl-CoA ACP transacylase, EC 2.3.1.86
   Acyl carrier protein + Acetyl-CoA <-> Acetyl-ACP + CoA  (cytosol)
   Genes: WP_052887462.1 or WP_052890779.1 or (WP_052890779.1 and WP_052890849.1)

44. Beta-ketoacyl-ACP synthase (2), EC 2.3.1.180
   Acetyl-CoA + H+ + Malonyl-[acyl-carrier protein] -> Acetoacetyl-ACP + CO2 + CoA  (cytosol)
   Genes: WP_052887462.1 or WP_052890779.1

45. Malonyl-ACP decarboxylase, EC 4.1.1.87
   H+ + Malonyl-[acyl-carrier protein] -> Acetyl-ACP + CO2  (cytosol)
   Genes: WP_052887462.1 or WP_052890779.1

46. Acetyl-CoA C-acyltransferase (decanoyl-CoA) (r), EC 2.3.1.9
   3-Oxododecanoyl-CoA + CoA -> Acetyl-CoA + Decanoyl-CoA (n-C10:0CoA)  (cytosol)
   Genes: WP_052887651.1 or WP_052888846.1

47. 3-hydroxyacyl-CoA dehydrogenase (3-oxododecanoyl-CoA), EC 1.1.1.35
   3-Oxododecanoyl-CoA + H+ + NADH <-> (S)-3-Hydroxydodecanoyl-CoA + NAD+  (cytosol)
   Genes: WP_052887652.1 or WP_052891445.1

48. 3-hydroxyacyl-CoA dehydrogenase (3-oxododecanoyl-CoA), EC 1.1.1.35
   (S)-3-Hydroxydodecanoyl-CoA + NAD+ -> 3-Oxododecanoyl-CoA + H+ + NADH  (cytosol)
   Genes: WP_052888043.1 or WP_052888277.1

49. 3-hydroxyacyl-CoA dehydrogenase (3-oxooctadecanoyl-CoA), peroxisomal, EC 1.1.1.35
   3-Oxooctadecanoyl-CoA + H+ + NADH <-> (S)-3-Hydroxyoctadecanoyl-CoA + NAD+  (cytosol)
   Genes: WP_052891445.1

50. 3-hydroxyacyl-CoA dehydrogenase (3-oxooctadecanoyl-CoA), EC 1.1.1.35
   (S)-3-Hydroxyoctadecanoyl-CoA + NAD+ -> 3-Oxooctadecanoyl-CoA + H+ + NADH  (cytosol)
   Genes: WP_052888277.1

Genes: WP_052887651.1, WP_052887756.1, WP_052888690.1, WP_052888846.1, WP_052887601.1, WP_052888020.1, WP_052888185.1, WP_052888584.1, WP_052889913.1, WP_052891159.1, WP_052887462.1, WP_052890779.1, WP_052890849.1, WP_052887607.1, WP_052888277.1, WP_052888450.1, WP_052889006.1, WP_052890792.1, WP_052887666.1, WP_052891445.1, WP_052888043.1, WP_052887652.1

Subsystem: Membrane Lipid Metabolism